Transport in Faecalicatena orotica (metagenomic species pangenome msp_1948)
Subsystem of Gut microbiome atlas model msp_1948, a genome-scale metabolic model of Faecalicatena orotica (metagenomic species pangenome msp_1948). It holds 154 reactions.
The model file names no subsystems; reactions are grouped by the subsystem or pathway that their identifiers have in BiGG, VMH, KEGG or MetaCyc, so a group may be only a fragment of its pathway.

- Cl- [boundary] <-> Cl- [cytosol]. t_Cl, no gene assigned.
- Sulfate [boundary] <-> Sulfate [cytosol]. t_Sulfate, no gene assigned.
- Cu2+ [boundary] <-> Cu2+ [cytosol]. t_Cu2+, no gene assigned.
- Mg [boundary] <-> Mg [cytosol]. t_Mg, no gene assigned.
- Ca2+ [boundary] <-> Ca2+ [cytosol]. t_Ca2+, no gene assigned.
- NH3 [boundary] <-> NH3 [cytosol]. t_NH3, no gene assigned.
- H2O [boundary] <-> H2O [cytosol]. t_H2O, no gene assigned.
- Biomass [boundary] <-> Biomass [cytosol]. t_Biomass, no gene assigned.
- Butyrate [boundary] <-> Butyrate [cytosol]. t_Butyrate, no gene assigned.
- D-Lactate [boundary] <-> D-Lactate [cytosol]. t_D-Lactate, no gene assigned.
- Ethanol [boundary] <-> Ethanol [cytosol]. t_Ethanol, no gene assigned.
- Formate [boundary] <-> Formate [cytosol]. t_Formate, no gene assigned.
- H2 [boundary] <-> H2 [cytosol]. t_H2, no gene assigned.
- L-Lactate [boundary] <-> L-Lactate [cytosol]. t_L-Lactate, no gene assigned.
- Nitrite [boundary] <-> Nitrite [cytosol]. t_Nitrite, no gene assigned.
- Phosphate [boundary] <-> Phosphate [cytosol]. t_Phosphate, no gene assigned.
- Propionate [boundary] <-> Propionate [cytosol]. t_Propionate, no gene assigned.
- O2 [boundary] <-> O2 [cytosol]. t_O2, no gene assigned.
- D-Glucose [boundary] <-> D-Glucose [cytosol]. t_D-Glucose, no gene assigned.
- CO2 [boundary] <-> CO2 [cytosol]. t_CO2, no gene assigned.
- Acetate [boundary] <-> Acetate [cytosol]. t_Acetate, no gene assigned.
- Succinate [boundary] <-> Succinate [cytosol]. t_Succinate, no gene assigned.
- (S,S)-2,3-Butanediol [boundary] <-> (S,S)-2,3-Butanediol [cytosol]. t_(S,S)-2,3-Butanediol, no gene assigned.
- H2S [boundary] <-> H2S [cytosol]. t_H2S, no gene assigned.
- Fe2+ [boundary] <-> Fe2+ [cytosol]. t_Fe2, no gene assigned.
- fe3 [boundary] <-> fe3 [cytosol]. t_fe3, no gene assigned.
- Acetaldehyde [boundary] <-> Acetaldehyde [cytosol]. t_Acetaldehyde, no gene assigned.
- Adenosine [boundary] <-> Adenosine [cytosol]. t_Adenosine, no gene assigned.
- Allantoin [boundary] <-> Allantoin [cytosol]. t_Allantoin, no gene assigned.
- AMP [boundary] <-> AMP [cytosol]. t_AMP, no gene assigned.
- Amylotriose [boundary] <-> Amylotriose [cytosol]. t_Amylotriose, no gene assigned.
- BIOT [boundary] <-> BIOT [cytosol]. t_BIOT, no gene assigned.
- Choline [boundary] <-> Choline [cytosol]. t_Choline, no gene assigned.
- Cytidine [boundary] <-> Cytidine [cytosol]. t_Cytidine, no gene assigned.
- D-Alanine [boundary] <-> D-Alanine [cytosol]. t_DAlanine, no gene assigned.
- Deoxyadenosine [boundary] <-> Deoxyadenosine [cytosol]. t_Deoxyadenosine, no gene assigned.
- Deoxyguanosine [boundary] <-> Deoxyguanosine [cytosol]. t_Deoxyguanosine, no gene assigned.
- Deoxyinosine [boundary] <-> Deoxyinosine [cytosol]. t_Deoxyinosine, no gene assigned.
- Deoxyuridine [boundary] <-> Deoxyuridine [cytosol]. t_Deoxyuridine, no gene assigned.
- D-Ribose [boundary] <-> D-Ribose [cytosol]. t_DRibose, no gene assigned.
- D-Serine [boundary] <-> D-Serine [cytosol]. t_DSerine, no gene assigned.
- GLUM [boundary] <-> GLUM [cytosol]. t_GLUM, no gene assigned.
- Glycerol [boundary] <-> Glycerol [cytosol]. t_Glycerol, no gene assigned.
- GSH [boundary] <-> GSH [cytosol]. t_GSH, no gene assigned.
- Guanine [boundary] <-> Guanine [cytosol]. t_Guanine, no gene assigned.
- H2S2O3 [boundary] <-> H2S2O3 [cytosol]. t_H2S2O3, no gene assigned.
- Heme [boundary] <-> Heme [cytosol]. t_Heme, no gene assigned.
- Homocysteine [boundary] <-> Homocysteine [cytosol]. t_Homocysteine, no gene assigned.
- HYXN [boundary] <-> HYXN [cytosol]. t_HYXN, no gene assigned.
- Inosine [boundary] <-> Inosine [cytosol]. t_Inosine, no gene assigned.
- LACT [boundary] <-> LACT [cytosol]. t_LACT, no gene assigned.
- L-Alanine [boundary] <-> L-Alanine [cytosol]. t_LAlanine, no gene assigned.
- L-Arabinose [boundary] <-> L-Arabinose [cytosol]. t_LArabinose, no gene assigned.
- L-Arginine [boundary] <-> L-Arginine [cytosol]. t_LArginine, no gene assigned.
- L-Asparagine [boundary] <-> L-Asparagine [cytosol]. t_LAsparagine, no gene assigned.
- L-Aspartate [boundary] <-> L-Aspartate [cytosol]. t_LAspartate, no gene assigned.
- L-Cysteine [boundary] <-> L-Cysteine [cytosol]. t_LCysteine, no gene assigned.
- L-Glutamate [boundary] <-> L-Glutamate [cytosol]. t_LGlutamate, no gene assigned.
- L-Glutamine [boundary] <-> L-Glutamine [cytosol]. t_LGlutamine, no gene assigned.
- L-Histidine [boundary] <-> L-Histidine [cytosol]. t_LHistidine, no gene assigned.
- L-Inositol [boundary] <-> L-Inositol [cytosol]. t_LInositol, no gene assigned.
- L-Isoleucine [boundary] <-> L-Isoleucine [cytosol]. t_LIsoleucine, no gene assigned.
- L-Leucine [boundary] <-> L-Leucine [cytosol]. t_LLeucine, no gene assigned.
- L-Lysine [boundary] <-> L-Lysine [cytosol]. t_LLysine, no gene assigned.
- L-Methionine [boundary] <-> L-Methionine [cytosol]. t_LMethionine, no gene assigned.
- L-Phenylalanine [boundary] <-> L-Phenylalanine [cytosol]. t_LPhenylalanine, no gene assigned.
- L-Threonine [boundary] <-> L-Threonine [cytosol]. t_LThreonine, no gene assigned.
- L-Tryptophan [boundary] <-> L-Tryptophan [cytosol]. t_LTryptophan, no gene assigned.
- L-Tyrosine [boundary] <-> L-Tyrosine [cytosol]. t_LTyrosine, no gene assigned.
- L-Valine [boundary] <-> L-Valine [cytosol]. t_LValine, no gene assigned.
- Maltose [boundary] <-> Maltose [cytosol]. t_Maltose, no gene assigned.
- Niacin [boundary] <-> Niacin [cytosol]. t_Niacin, no gene assigned.
- Ornithine [boundary] <-> Ornithine [cytosol]. t_Ornithine, no gene assigned.
- PPi [boundary] <-> PPi [cytosol]. t_PPi, no gene assigned.
- XAN [boundary] <-> XAN [cytosol]. t_XAN, no gene assigned.
- (R)-3-Hydroxybutanoate [boundary] <-> (R)-3-Hydroxybutanoate [cytosol]. t_(R)3Hydroxybutanoate, no gene assigned.
- 5'-Deoxyadenosine [boundary] <-> 5'-Deoxyadenosine [cytosol]. t_5Deoxyadenosine, no gene assigned.
- Acetoacetate [boundary] <-> Acetoacetate [cytosol]. t_Acetoacetate, no gene assigned.
- BET [boundary] <-> BET [cytosol]. t_BET, no gene assigned.
- Calomide [boundary] <-> Calomide [cytosol]. t_Calomide, no gene assigned.
- Carnosine [boundary] <-> Carnosine [cytosol]. t_Carnosine, no gene assigned.
- Cbl [boundary] <-> Cbl [cytosol]. t_Cbl, no gene assigned.
- Citrate [boundary] <-> Citrate [cytosol]. t_Citrate, no gene assigned.
- Cys-Gly [boundary] <-> Cys-Gly [cytosol]. t_CysGly, no gene assigned.
- Dulcose [boundary] <-> Dulcose [cytosol]. t_Dulcose, no gene assigned.
- Glycine [boundary] <-> Glycine [cytosol]. t_Glycine, no gene assigned.
- L-Proline [boundary] <-> L-Proline [cytosol]. t_LProline, no gene assigned.
- Maltohexaose [boundary] <-> Maltohexaose [cytosol]. t_Maltohexaose, no gene assigned.
- Methanol [boundary] <-> Methanol [cytosol]. t_Methanol, no gene assigned.
- N-Acetyl-D-glucosamine [boundary] <-> N-Acetyl-D-glucosamine [cytosol]. t_NAcetylDglucosamine, no gene assigned.
- Putrescine [boundary] <-> Putrescine [cytosol]. t_Putrescine, no gene assigned.
- Pyridoxal [boundary] <-> Pyridoxal [cytosol]. t_Pyridoxal, no gene assigned.
- Riboflavin [boundary] <-> Riboflavin [cytosol]. t_Riboflavin, no gene assigned.
- Sorbitol [boundary] <-> Sorbitol [cytosol]. t_Sorbitol, no gene assigned.
- Spermidine [boundary] <-> Spermidine [cytosol]. t_Spermidine, no gene assigned.
- Sucrose [boundary] <-> Sucrose [cytosol]. t_Sucrose, no gene assigned.
- Taurine [boundary] <-> Taurine [cytosol]. t_Taurine, no gene assigned.
- Thiamin [boundary] <-> Thiamin [cytosol]. t_Thiamin, no gene assigned.
- Thyminose [boundary] <-> Thyminose [cytosol]. t_Thyminose, no gene assigned.
- TRHL [boundary] <-> TRHL [cytosol]. t_TRHL, no gene assigned.
- Uracil [boundary] <-> Uracil [cytosol]. t_Uracil, no gene assigned.
- Uridine [boundary] <-> Uridine [cytosol]. t_Uridine, no gene assigned.
- Mn2+ [boundary] <-> Mn2+ [cytosol]. t_Mn2+, no gene assigned.
- Formaldehyde [boundary] <-> Formaldehyde [cytosol]. t_Formaldehyde, no gene assigned.
- Fumarate [boundary] <-> Fumarate [cytosol]. t_Fumarate, no gene assigned.
- Oxidized glutathione [boundary] <-> Oxidized glutathione [cytosol]. t_Oxidized glutathione, no gene assigned.
- Adenine [boundary] <-> Adenine [cytosol]. t_Adenine, no gene assigned.
- Nicotinamide [boundary] <-> Nicotinamide [cytosol]. t_Nicotinamide, no gene assigned.
- Co2+ [boundary] <-> Co2+ [cytosol]. t_Co2+, no gene assigned.
- D-Glutamate [boundary] <-> D-Glutamate [cytosol]. t_D-Glutamate, no gene assigned.
- Chorismate [boundary] <-> Chorismate [cytosol]. t_Chorismate, no gene assigned.
- Folate [boundary] <-> Folate [cytosol]. t_Folate, no gene assigned.
- Siroheme [boundary] <-> Siroheme [cytosol]. t_Siroheme, no gene assigned.
- Menaquinone 7 [boundary] <-> Menaquinone 7 [cytosol]. t_Menaquinone 7, no gene assigned.
- NADH [cytosol] + 5 H+ [cytosol] + Menaquinone 7 [cytosol] -> NAD [cytosol] + mql7 [cytosol] + 4 H+ [extracellularC]. NADH dehydrogenase (menaquinone-7 & 4 protons) (EC 1.6.5.3), no gene assigned.
- NADH [cytosol] + 3 H+ [cytosol] + Menaquinone 7 [cytosol] -> NAD [cytosol] + mql7 [cytosol] + 2 H+ [extracellularC]. NADH dehydrogenase (Menaquinone 7 & 2 protons), no gene assigned.
- 2-Demethylmenaquinone 8 [boundary] <-> 2-Demethylmenaquinone 8 [cytosol]. t_2-Demethylmenaquinone 8, no gene assigned.
- NADH [cytosol] + 2-Demethylmenaquinone 8 [cytosol] + H+ [extracellularC] -> NAD [cytosol] + 2-Demethylmenaquinol 8 [cytosol]. NADH dehydrogenase (demethylmenaquinone-8 & 3 protons) (periplasm) (EC 1.6.5.3), no gene assigned.
- NADH [cytosol] + 3.8 H+ [cytosol] + 2-Demethylmenaquinone 8 [cytosol] -> NAD [cytosol] + 2-Demethylmenaquinol 8 [cytosol] + 2.8 H+ [extracellularC]. NADH dehydrogenase (demethylmenaquinone-8 & 2.8 protons) (EC 1.6.5.3), no gene assigned.
- Menaquinone 8 [boundary] <-> Menaquinone 8 [cytosol]. t_Menaquinone 8, no gene assigned.
- NADH [cytosol] + 4 H+ [cytosol] + Menaquinone 8 [cytosol] -> NAD [cytosol] + Menaquinol 8 [cytosol] + 3 H+ [extracellularC]. NADH dehydrogenase (menaquinone-8 & 3 protons) (periplasm) (EC 1.6.5.3), no gene assigned.
- NADH [cytosol] + 3 H+ [cytosol] + Menaquinone 8 [cytosol] -> NAD [cytosol] + Menaquinol 8 [cytosol] + 2 H+ [extracellularC]. NADH dehydrogenase (menaquinone-8 & 2 protons) (EC 1.6.5.3), no gene assigned.
- Ubiquinone-8 [boundary] <-> Ubiquinone-8 [cytosol]. t_Ubiquinone-8, no gene assigned.
- 2-Oxobutyrate [boundary] <-> 2-Oxobutyrate [cytosol]. t_2-Oxobutyrate, no gene assigned.
- 3MOP [boundary] <-> 3MOP [cytosol]. t_3MOP, no gene assigned.
- Neu5Ac [boundary] <-> Neu5Ac [cytosol]. t_Neu5Ac, no gene assigned.
- Glycerol-3-phosphate [boundary] <-> Glycerol-3-phosphate [cytosol]. t_Glycerol-3-phosphate, no gene assigned.
- H+ [boundary] <-> H+ [cytosol]. t_H+, no gene assigned.
- indol [boundary] <-> indol [cytosol]. t_indol, no gene assigned.
- Nicotinamide ribonucleotide [boundary] <-> Nicotinamide ribonucleotide [cytosol]. t_Nicotinamide ribonucleotide, no gene assigned.
- PAN [boundary] <-> PAN [cytosol]. t_PAN, no gene assigned.
- Pyridoxal phosphate [boundary] <-> Pyridoxal phosphate [cytosol]. t_Pyridoxal phosphate, no gene assigned.
- Zn2+ [boundary] <-> Zn2+ [cytosol]. t_Zn2+, no gene assigned.
- 1,2-Diacyl-sn-glycerol dioctadecanoyl [boundary] <-> 1,2-Diacyl-sn-glycerol dioctadecanoyl [cytosol]. t_1,2-Diacyl-sn-glycerol dioctadecanoyl, no gene assigned.
- meso-2,6-Diaminopimelate [boundary] <-> meso-2,6-Diaminopimelate [cytosol]. t_meso-2,6-Diaminopimelate, no gene assigned.
- L-Serine [boundary] <-> L-Serine [cytosol]. t_L-Serine, no gene assigned.
- D-Fructose [boundary] <-> D-Fructose [cytosol]. t_D-Fructose, no gene assigned.
- D-Mannose [boundary] <-> D-Mannose [cytosol]. t_D-Mannose, no gene assigned.
- beta D-Galactose [boundary] <-> beta D-Galactose [cytosol]. t_beta D-Galactose, no gene assigned.
- L-Fucose [boundary] <-> L-Fucose [cytosol]. t_L-Fucose, no gene assigned.
- Arabinan [boundary] <-> Arabinan [cytosol]. t_Arabinan, no gene assigned.
- Starch [boundary] <-> Starch [cytosol]. t_Starch, no gene assigned.
- octanoate [boundary] <-> octanoate [cytosol]. t_octanoate, no gene assigned.
- Melibiose [boundary] <-> Melibiose [cytosol]. t_Melibiose, no gene assigned.
- Amylose [boundary] <-> Amylose [cytosol]. t_Amylose, no gene assigned.
- Melitose [boundary] <-> Melitose [cytosol]. t_Raffinose_Melitose, no gene assigned.
- Isovaleric acid [boundary] <-> Isovaleric acid [cytosol]. t_Isovaleric_acid, no gene assigned.
- H2O2 [boundary] <-> H2O2 [cytosol]. t_H2O2, no gene assigned.
- NADH [cytosol] + 4 H+ [cytosol] + Ubiquinone-8 [cytosol] -> NAD [cytosol] + Ubiquinol-8 [cytosol] + 3 H+ [extracellularC]. NADH dehydrogenase (ubiquinone-8 & 3 protons) (periplasm) (EC 1.6.5.3), no gene assigned.
- QH2 [cytosol] -> Q [cytosol] + 2 H+ [extracellularC]. NADH:ubiquinone oxidoreductase (EC 1.6.5.3, 1.6.99.3), no gene assigned.
- NADH [cytosol] + 5 H+ [cytosol] + Ubiquinone-8 [cytosol] -> NAD [cytosol] + Ubiquinol-8 [cytosol] + 4 H+ [extracellularC]. NADH dehydrogenase (ubiquinone-8 & 4 protons) (EC 1.6.5.3), no gene assigned.
- NADH [cytosol] + 5 H+ [cytosol] + methylmenaquinone 7 [cytosol] -> NAD [cytosol] + methymenaquinol 7 [cytosol] + 4 H+ [extracellularC]. NADH dehydrogenase (methylmenaquinone-7 & 4 protons) (EC 1.6.5.3), no gene assigned.
- NADH [cytosol] + 4.5 H+ [cytosol] + Ubiquinone-8 [cytosol] -> NAD [cytosol] + Ubiquinol-8 [cytosol] + 3.5 H+ [extracellularC]. NADH dehydrogenase (ubiquinone-8 & 3.5 protons) (EC 1.6.5.3), no gene assigned.
- Sulfite [boundary] <-> Sulfite [cytosol]. t_Sulfite, no gene assigned.